Lipid IV(A) biosynthesis in Aminomonas paucivorans DSM 12260

Class: Glycolipid biosynthesis. Proteins placed by automatic annotation (unreviewed entries).

Sub-pathway: lipid IV(A) from (3R)-3-hydroxytetradecanoyl-[acyl-carrier-protein] and UDP-N-acetyl-alpha-D-glucosamine
Step 2 of 6: UDP-3-O-acyl-N-acetylglucosamine deacetylase (EC 3.5.1.108). Genes: lpxC (Apau_0891, E3CW67)
  a UDP-3-O-[(3R)-3-hydroxyacyl]-N-acetyl-alpha-D-glucosamine + H2O = a UDP-3-O-[(3R)-3-hydroxyacyl]-alpha-D-glucosamine + acetate [RHEA:67816]
Step 6 of 6: tetraacyldisaccharide 4'-kinase (EC 2.7.1.130). Genes: lpxK (Apau_0899, E3CW75)
  a lipid A disaccharide + ATP = a lipid IVA + ADP + H(+) [RHEA:67840]
